EMBL GEMs Polaribacter irgensii 23 P: Exchange and demand reactions
Organism: Polaribacter irgensii 23 P
123 reactions.

Boundary reactions, extracellular space, both ways: D-Glucose; H2O; H+; 3,4-Dihydroxybenzoate; L-Leucine; 3-Oxoadipate; 4-Aminobenzoate; 4-Hydroxybenzaldehyde; 4-Hydroxybenzoate; L-Alanine; Chloride; L-Arabinose; Acetaldehyde; Acetate; Choline; Phosphate; Adenosine; Ammonium; L-Malate; D-Alanyl-D-alanine; L-Asparagine; D-Alanine; L-Glutamine; Glycine; N-Acetyl-D-glucosamine(anhydrous)N-Acetylmuramic acid; D Arabinose; Fe3+; L-Lysine; Potassium; L-Proline; Methanol; Butyrate (n-C4:0); Benzaldehyde; Benzoate; Calcium; Catechol; Citrate; Magnesium; Mn2+; Co2+; Zinc; Formate; Oxalate; CO2; Cu2+; O2; L-Glutamate; Cytidine; Deoxyadenosine; Deoxycytidine; Dimethyl sulfide; Dimethyl sulfoxide; D-Serine; Deoxyuridine; Phosphoethanolamine KDO(2)-lipid (A); Ethanolamine; Ethanol; H2; Fe2+; D-Glucose 1-phosphate; Sn-Glycero-3-phosphocholine; Glycerophosphoglycerol; Sn-Glycero-3-phospho-1-inositol; Glycerophosphoserine; D-Galactose; Galactomannan(n=4 repeat units mannose, alpha-1,4 man); Galactomannan (n=600 repeat units mannose, alpha-1,4 man); Galactomannan(n=6 repeat units mannose, alpha-1,4 man); Galactitol; Reduced glutathione; D-Glucuronate; Glycerol 3-phosphate; D-Glyceraldehyde; Glycine betaine; Glycolate; Glycerol; Oxidized glutathione; Hydrogen peroxide; Guanine; Hydrogen sulfide; Protoheme; 4-Hydroxyphenylacetate; Taurine; Isobutyrate; L-Isoleucine; Myo-Inositol; KDO(2)-lipid IV(A); Lactose; L-alanine-L-glutamate; KDO(2)-lipid (A); L-Lactate; Laminaribiose; Laminarin (n=30 repeat units, beta -1,3 glc); Maltohexaose; Melibiose; L-Methionine; Undecaprenyl diphosphate; Nicotinate; Nitrite; Nitrate; Uridine; Undecaprenyl diphosphate galactose-rhamnose-mannose-abequose-acetyl; Propionate (n-C3:0); L-Prolinylglycine; Pyridoxine; Pyruvate; Sulfate; Urate; L-Valine; Spermidine; UDPgalactose; Urea; Salmochelin-S4-Fe-III; Salmochelin-S4; D-Sorbitol; Sulfur; Thiamin; Thymidine; Toluene; Undecaprenyl phosphate.

Boundary reactions, cytosol, leaves the system: P-Cresol; 5'-deoxyribose; Siroheme.